Siroheme biosynthesis in Micromonospora acroterricola

Class: Porphyrin-containing compound metabolism. Proteins placed by automatic annotation (unreviewed entries).

Sub-pathway: sirohydrochlorin from precorrin-2
Step 1 of 1: precorrin-2 dehydrogenase (EC 1.3.1.76). Genes: cobA (DKT68_10045, A0A317DBR2)
  precorrin-2 + NAD(+) = sirohydrochlorin + NADH + 2 H(+) [RHEA:15613]
